# Protein modification > phosphorylation > protein serine/threonine phosphatase superfamily > PPM/PP2C Mn/Mg-dependent phosphatase families > clade J phosphatase

Organism: Cucumis sativus
Source: MapMan bin assignment (MapMan store resource 536)

Genes assigned to this bin (1):
- csav3_2g013890

Identifier: 18.4.25.2.10
Parent bin: Protein modification > phosphorylation > protein serine/threonine phosphatase superfamily > PPM/PP2C Mn/Mg-dependent phosphatase families
